Dimethylallyl diphosphate biosynthesis in Alloacidobacterium dinghuense

Class: Isoprenoid biosynthesis. Proteins placed by automatic annotation (unreviewed entries).

Sub-pathway: dimethylallyl diphosphate from (2E)-4-hydroxy-3-methylbutenyl diphosphate
Step 1 of 1: 4-hydroxy-3-methylbut-2-enyl diphosphate reductase (EC 1.17.7.4). Genes: ispH (H7849_03030, A0A7G8BQE5)
  dimethylallyl diphosphate + 2 oxidized [2Fe-2S]-[ferredoxin] + H2O = (2E)-4-hydroxy-3-methylbut-2-enyl diphosphate + 2 reduced [2Fe-2S]-[ferredoxin] + 2 H(+) [RHEA:24825]
  isopentenyl diphosphate + 2 oxidized [2Fe-2S]-[ferredoxin] + H2O = (2E)-4-hydroxy-3-methylbut-2-enyl diphosphate + 2 reduced [2Fe-2S]-[ferredoxin] + 2 H(+) [RHEA:24488]
